Thhalv10005000m.g targets
Eutrema salsugineum, PlantRegMap

Method: promoter motif matches that lie in conserved elements or pass the FunTFBS conservation filter

Targets with a functional binding site (FunTFBS) (300):
Thhalv10000101m.g, Thhalv10000152m.g, Thhalv10000226m.g, Thhalv10000230m.g, Thhalv10000335m.g, Thhalv10000343m.g, Thhalv10000355m.g, Thhalv10000404m.g, Thhalv10000731m.g, Thhalv10000810m.g, Thhalv10001155m.g, Thhalv10001426m.g, Thhalv10001596m.g, Thhalv10001724m.g, Thhalv10001965m.g, Thhalv10001970m.g, Thhalv10002026m.g, Thhalv10002054m.g, Thhalv10002425m.g, Thhalv10002492m.g, Thhalv10002674m.g, Thhalv10002703m.g, Thhalv10002711m.g, Thhalv10002777m.g, Thhalv10002887m.g,
Thhalv10003243m.g, Thhalv10003244m.g, Thhalv10003264m.g, Thhalv10003461m.g, Thhalv10003556m.g, Thhalv10003735m.g, Thhalv10003747m.g, Thhalv10003797m.g, Thhalv10003995m.g, Thhalv10004068m.g, Thhalv10004126m.g, Thhalv10004205m.g, Thhalv10004273m.g, Thhalv10004293m.g, Thhalv10004365m.g, Thhalv10004516m.g, Thhalv10004616m.g, Thhalv10004655m.g, Thhalv10004656m.g, Thhalv10004708m.g, Thhalv10004796m.g, Thhalv10004993m.g, Thhalv10005606m.g, Thhalv10005669m.g, Thhalv10005785m.g,
Thhalv10005804m.g, Thhalv10005817m.g, Thhalv10005831m.g, Thhalv10005843m.g, Thhalv10005877m.g, Thhalv10005992m.g, Thhalv10005995m.g, Thhalv10006080m.g, Thhalv10006246m.g, Thhalv10006265m.g, Thhalv10006296m.g, Thhalv10006380m.g, Thhalv10006528m.g, Thhalv10006639m.g, Thhalv10006727m.g, Thhalv10006880m.g, Thhalv10006896m.g, Thhalv10006937m.g, Thhalv10006971m.g, Thhalv10007061m.g, Thhalv10007161m.g, Thhalv10007226m.g, Thhalv10007264m.g, Thhalv10007274m.g, Thhalv10007275m.g,
Thhalv10007414m.g, Thhalv10007452m.g, Thhalv10007493m.g, Thhalv10007682m.g, Thhalv10007705m.g, Thhalv10007717m.g, Thhalv10007737m.g, Thhalv10007936m.g, Thhalv10008241m.g, Thhalv10008286m.g, Thhalv10008371m.g, Thhalv10008476m.g, Thhalv10008504m.g, Thhalv10008586m.g, Thhalv10008633m.g, Thhalv10008700m.g, Thhalv10008741m.g, Thhalv10008754m.g, Thhalv10008757m.g, Thhalv10008823m.g, Thhalv10008884m.g, Thhalv10008905m.g, Thhalv10009048m.g, Thhalv10009114m.g, Thhalv10009166m.g,
Thhalv10009194m.g, Thhalv10009704m.g, Thhalv10009722m.g, Thhalv10009880m.g, Thhalv10009921m.g, Thhalv10010087m.g, Thhalv10010331m.g, Thhalv10010332m.g, Thhalv10010341m.g, Thhalv10010412m.g, Thhalv10010449m.g, Thhalv10010554m.g, Thhalv10010607m.g, Thhalv10010608m.g, Thhalv10010789m.g, Thhalv10011196m.g, Thhalv10011411m.g, Thhalv10011492m.g, Thhalv10011503m.g, Thhalv10011718m.g, Thhalv10011724m.g, Thhalv10011816m.g, Thhalv10011823m.g, Thhalv10011835m.g, Thhalv10011875m.g,
Thhalv10012692m.g, Thhalv10012782m.g, Thhalv10012789m.g, Thhalv10012882m.g, Thhalv10012968m.g, Thhalv10013128m.g, Thhalv10013222m.g, Thhalv10013223m.g, Thhalv10013308m.g, Thhalv10013383m.g, Thhalv10013408m.g, Thhalv10013476m.g, Thhalv10013515m.g, Thhalv10013539m.g, Thhalv10013563m.g, Thhalv10013627m.g, Thhalv10013689m.g, Thhalv10013691m.g, Thhalv10013944m.g, Thhalv10014012m.g, Thhalv10014221m.g, Thhalv10014278m.g, Thhalv10014300m.g, Thhalv10014434m.g, Thhalv10014535m.g,
Thhalv10014537m.g, Thhalv10014558m.g, Thhalv10014688m.g, Thhalv10014834m.g, Thhalv10014896m.g, Thhalv10014927m.g, Thhalv10014946m.g, Thhalv10014958m.g, Thhalv10014965m.g, Thhalv10014984m.g, Thhalv10015025m.g, Thhalv10015120m.g, Thhalv10015172m.g, Thhalv10015435m.g, Thhalv10016157m.g, Thhalv10016187m.g, Thhalv10016304m.g, Thhalv10016504m.g, Thhalv10016586m.g, Thhalv10016589m.g, Thhalv10016634m.g, Thhalv10016663m.g, Thhalv10016687m.g, Thhalv10016695m.g, Thhalv10016762m.g,
Thhalv10016838m.g, Thhalv10016843m.g, Thhalv10016894m.g, Thhalv10016913m.g, Thhalv10016962m.g, Thhalv10017098m.g, Thhalv10017186m.g, Thhalv10017199m.g, Thhalv10017331m.g, Thhalv10017366m.g, Thhalv10017424m.g, Thhalv10017434m.g, Thhalv10017457m.g, Thhalv10017490m.g, Thhalv10017525m.g, Thhalv10017560m.g, Thhalv10017635m.g, Thhalv10017969m.g, Thhalv10018004m.g, Thhalv10018099m.g, Thhalv10018115m.g, Thhalv10018284m.g, Thhalv10018322m.g, Thhalv10018394m.g, Thhalv10018462m.g,
Thhalv10018534m.g, Thhalv10018618m.g, Thhalv10018802m.g, Thhalv10018809m.g, Thhalv10019024m.g, Thhalv10019168m.g, Thhalv10019228m.g, Thhalv10019262m.g, Thhalv10019265m.g, Thhalv10019591m.g, Thhalv10019885m.g, Thhalv10020029m.g, Thhalv10020309m.g, Thhalv10020379m.g, Thhalv10020425m.g, Thhalv10020498m.g, Thhalv10020566m.g, Thhalv10020671m.g, Thhalv10020734m.g, Thhalv10020751m.g, Thhalv10020783m.g, Thhalv10020790m.g, Thhalv10020878m.g, Thhalv10020891m.g, Thhalv10020985m.g,
Thhalv10021007m.g, Thhalv10021196m.g, Thhalv10021377m.g, Thhalv10021446m.g, Thhalv10021539m.g, Thhalv10021552m.g, Thhalv10021571m.g, Thhalv10021727m.g, Thhalv10021940m.g, Thhalv10022202m.g, Thhalv10022405m.g, Thhalv10022544m.g, Thhalv10022635m.g, Thhalv10022656m.g, Thhalv10022704m.g, Thhalv10022767m.g, Thhalv10023275m.g, Thhalv10023327m.g, Thhalv10023459m.g, Thhalv10023632m.g, Thhalv10023704m.g, Thhalv10023716m.g, Thhalv10023767m.g, Thhalv10024179m.g, Thhalv10024278m.g,
Thhalv10024474m.g, Thhalv10024531m.g, Thhalv10024542m.g, Thhalv10024570m.g, Thhalv10024602m.g, Thhalv10024663m.g, Thhalv10024670m.g, Thhalv10024672m.g, Thhalv10024694m.g, Thhalv10024786m.g, Thhalv10024820m.g, Thhalv10024868m.g, Thhalv10025027m.g, Thhalv10025046m.g, Thhalv10025240m.g, Thhalv10025306m.g, Thhalv10025367m.g, Thhalv10025389m.g, Thhalv10025430m.g, Thhalv10025544m.g, Thhalv10025677m.g, Thhalv10025735m.g, Thhalv10025739m.g, Thhalv10025849m.g, Thhalv10025865m.g,
Thhalv10025919m.g, Thhalv10025970m.g, Thhalv10026157m.g, Thhalv10026195m.g, Thhalv10026220m.g, Thhalv10026232m.g, Thhalv10026267m.g, Thhalv10026347m.g, Thhalv10026496m.g, Thhalv10027590m.g, Thhalv10027630m.g, Thhalv10027747m.g, Thhalv10027797m.g, Thhalv10027809m.g, Thhalv10027943m.g, Thhalv10028153m.g, Thhalv10028421m.g, Thhalv10028445m.g, Thhalv10028480m.g, Thhalv10028541m.g, Thhalv10028649m.g, Thhalv10028846m.g, Thhalv10028871m.g, Thhalv10029025m.g, Thhalv10029065m.g

Targets with a motif in a conserved element (360):
Thhalv10015996m.g, Thhalv10023865m.g, Thhalv10008756m.g, Thhalv10008987m.g, Thhalv10016727m.g, Thhalv10008440m.g, Thhalv10001012m.g, Thhalv10021922m.g, Thhalv10006701m.g, Thhalv10026821m.g, Thhalv10025555m.g, Thhalv10026589m.g, Thhalv10011316m.g, Thhalv10015454m.g, Thhalv10001029m.g, Thhalv10008000m.g, Thhalv10018831m.g, Thhalv10002300m.g, Thhalv10014534m.g, Thhalv10022539m.g, Thhalv10024255m.g, Thhalv10002816m.g, Thhalv10016414m.g, Thhalv10017282m.g, Thhalv10001343m.g,
Thhalv10005724m.g, Thhalv10005692m.g, Thhalv10005862m.g, Thhalv10018494m.g, Thhalv10016546m.g, Thhalv10008050m.g, Thhalv10013978m.g, Thhalv10017824m.g, Thhalv10010225m.g, Thhalv10009443m.g, Thhalv10024144m.g, Thhalv10021941m.g, Thhalv10009970m.g, Thhalv10009035m.g, Thhalv10022306m.g, Thhalv10000738m.g, Thhalv10002439m.g, Thhalv10008116m.g, Thhalv10021715m.g, Thhalv10025477m.g, Thhalv10013056m.g, Thhalv10000566m.g, Thhalv10026172m.g, Thhalv10016305m.g, Thhalv10018178m.g,
Thhalv10025200m.g, Thhalv10006934m.g, Thhalv10019239m.g, Thhalv10020854m.g, Thhalv10024073m.g, Thhalv10010327m.g, Thhalv10022795m.g, Thhalv10015907m.g, Thhalv10020615m.g, Thhalv10026337m.g, Thhalv10026582m.g, Thhalv10025914m.g, Thhalv10011051m.g, Thhalv10012649m.g, Thhalv10012499m.g, Thhalv10004873m.g, Thhalv10009574m.g, Thhalv10007005m.g, Thhalv10000885m.g, Thhalv10016066m.g, Thhalv10015059m.g, Thhalv10002661m.g, Thhalv10024526m.g, Thhalv10021814m.g, Thhalv10022724m.g,
Thhalv10013846m.g, Thhalv10012511m.g, Thhalv10007843m.g, Thhalv10018658m.g, Thhalv10006618m.g, Thhalv10019806m.g, Thhalv10015074m.g, Thhalv10016917m.g, Thhalv10006997m.g, Thhalv10021524m.g, Thhalv10014336m.g, Thhalv10013974m.g, Thhalv10000222m.g, Thhalv10011410m.g, Thhalv10005758m.g, Thhalv10014244m.g, Thhalv10026672m.g, Thhalv10006641m.g, Thhalv10020260m.g, Thhalv10026457m.g, Thhalv10018989m.g, Thhalv10002045m.g, Thhalv10003688m.g, Thhalv10016315m.g, Thhalv10004563m.g,
Thhalv10006721m.g, Thhalv10007435m.g, Thhalv10023657m.g, Thhalv10019245m.g, Thhalv10017387m.g, Thhalv10000134m.g, Thhalv10021009m.g, Thhalv10007967m.g, Thhalv10021259m.g, Thhalv10011250m.g, Thhalv10025225m.g, Thhalv10011970m.g, Thhalv10007557m.g, Thhalv10027557m.g, Thhalv10007423m.g, Thhalv10012640m.g, Thhalv10018716m.g, Thhalv10015987m.g, Thhalv10009172m.g, Thhalv10021125m.g, Thhalv10010203m.g, Thhalv10012463m.g, Thhalv10022353m.g, Thhalv10025233m.g, Thhalv10010046m.g,
Thhalv10005099m.g, Thhalv10006477m.g, Thhalv10001505m.g, Thhalv10025073m.g, Thhalv10008490m.g, Thhalv10017836m.g, Thhalv10010011m.g, Thhalv10008518m.g, Thhalv10014337m.g, Thhalv10028915m.g, Thhalv10019759m.g, Thhalv10001173m.g, Thhalv10025624m.g, Thhalv10005005m.g, Thhalv10014833m.g, Thhalv10009764m.g, Thhalv10014020m.g, Thhalv10014301m.g, Thhalv10014328m.g, Thhalv10012527m.g, Thhalv10018491m.g, Thhalv10018207m.g, Thhalv10011610m.g, Thhalv10007389m.g, Thhalv10002373m.g,
Thhalv10024552m.g, Thhalv10008738m.g, Thhalv10018679m.g, Thhalv10021460m.g, Thhalv10010241m.g, Thhalv10026959m.g, Thhalv10027338m.g, Thhalv10000781m.g, Thhalv10021217m.g, Thhalv10013325m.g, Thhalv10028914m.g, Thhalv10019309m.g, Thhalv10005787m.g, Thhalv10024128m.g, Thhalv10012984m.g, Thhalv10002553m.g, Thhalv10028560m.g, Thhalv10018247m.g, Thhalv10000986m.g, Thhalv10010582m.g, Thhalv10006635m.g, Thhalv10028436m.g, Thhalv10016012m.g, Thhalv10006215m.g, Thhalv10013102m.g,
Thhalv10022326m.g, Thhalv10004922m.g, Thhalv10012973m.g, Thhalv10001666m.g, Thhalv10000627m.g, Thhalv10015465m.g, Thhalv10000370m.g, Thhalv10013806m.g, Thhalv10012974m.g, Thhalv10023602m.g, Thhalv10009978m.g, Thhalv10020867m.g, Thhalv10010286m.g, Thhalv10004807m.g, Thhalv10024763m.g, Thhalv10002705m.g, Thhalv10019980m.g, Thhalv10002616m.g, Thhalv10004388m.g, Thhalv10020821m.g, Thhalv10027627m.g, Thhalv10026573m.g, Thhalv10006603m.g, Thhalv10019972m.g, Thhalv10022017m.g,
Thhalv10019740m.g, Thhalv10008744m.g, Thhalv10001968m.g, Thhalv10020172m.g, Thhalv10026271m.g, Thhalv10022194m.g, Thhalv10025639m.g, Thhalv10000897m.g, Thhalv10024336m.g, Thhalv10025836m.g, Thhalv10017137m.g, Thhalv10018564m.g, Thhalv10003252m.g, Thhalv10003012m.g, Thhalv10025948m.g, Thhalv10027047m.g, Thhalv10013947m.g, Thhalv10015624m.g, Thhalv10021107m.g, Thhalv10007440m.g, Thhalv10012088m.g, Thhalv10024634m.g, Thhalv10005598m.g, Thhalv10019869m.g, Thhalv10025252m.g,
Thhalv10021478m.g, Thhalv10012627m.g, Thhalv10027420m.g, Thhalv10021479m.g, Thhalv10013765m.g, Thhalv10017127m.g, Thhalv10002027m.g, Thhalv10010311m.g, Thhalv10014185m.g, Thhalv10020706m.g, Thhalv10015190m.g, Thhalv10014473m.g, Thhalv10021724m.g, Thhalv10006020m.g, Thhalv10017031m.g, Thhalv10017408m.g, Thhalv10013982m.g, Thhalv10015459m.g, Thhalv10014448m.g, Thhalv10016812m.g, Thhalv10014588m.g, Thhalv10026183m.g, Thhalv10006987m.g, Thhalv10020453m.g, Thhalv10018764m.g,
Thhalv10014137m.g, Thhalv10004135m.g, Thhalv10015212m.g, Thhalv10012590m.g, Thhalv10014054m.g, Thhalv10001946m.g, Thhalv10010716m.g, Thhalv10025457m.g, Thhalv10010981m.g, Thhalv10004890m.g, Thhalv10008980m.g, Thhalv10025338m.g, Thhalv10001548m.g, Thhalv10024275m.g, Thhalv10018320m.g, Thhalv10024122m.g, Thhalv10018237m.g, Thhalv10004621m.g, Thhalv10010391m.g, Thhalv10026865m.g, Thhalv10016604m.g, Thhalv10028761m.g, Thhalv10010400m.g, Thhalv10012491m.g, Thhalv10009090m.g,
Thhalv10026016m.g, Thhalv10011442m.g, Thhalv10000162m.g, Thhalv10001602m.g, Thhalv10010463m.g, Thhalv10022608m.g, Thhalv10001932m.g, Thhalv10028642m.g, Thhalv10009644m.g, Thhalv10000886m.g, Thhalv10014107m.g, Thhalv10017972m.g, Thhalv10014195m.g, Thhalv10025901m.g, Thhalv10001663m.g, Thhalv10004637m.g, Thhalv10002722m.g, Thhalv10006634m.g, Thhalv10008749m.g, Thhalv10002872m.g, Thhalv10002988m.g, Thhalv10020325m.g, Thhalv10020996m.g, Thhalv10022792m.g, Thhalv10023090m.g,
Thhalv10007028m.g, Thhalv10029481m.g, Thhalv10024547m.g, Thhalv10013110m.g, Thhalv10026733m.g, Thhalv10025282m.g, Thhalv10014798m.g, Thhalv10003285m.g, Thhalv10000004m.g, Thhalv10020090m.g, Thhalv10003358m.g, Thhalv10027253m.g, Thhalv10022958m.g, Thhalv10018263m.g, Thhalv10008606m.g, Thhalv10015182m.g, Thhalv10004909m.g, Thhalv10017217m.g, Thhalv10023481m.g, Thhalv10014736m.g, Thhalv10018225m.g, Thhalv10002554m.g, Thhalv10025671m.g, Thhalv10020202m.g, Thhalv10014640m.g,
Thhalv10002484m.g, Thhalv10020367m.g, Thhalv10019915m.g, Thhalv10015006m.g, Thhalv10010373m.g, Thhalv10000578m.g, Thhalv10021526m.g, Thhalv10026250m.g, Thhalv10020792m.g, Thhalv10010326m.g, Thhalv10022639m.g, Thhalv10008035m.g, Thhalv10021142m.g, Thhalv10016879m.g, Thhalv10024220m.g, Thhalv10013640m.g, Thhalv10004997m.g, Thhalv10013422m.g, Thhalv10005694m.g, Thhalv10008616m.g, Thhalv10014948m.g, Thhalv10028538m.g, Thhalv10019568m.g, Thhalv10023491m.g, Thhalv10027657m.g,
Thhalv10028392m.g, Thhalv10007514m.g, Thhalv10013903m.g, Thhalv10027785m.g, Thhalv10026087m.g, Thhalv10007727m.g, Thhalv10010811m.g, Thhalv10012394m.g, Thhalv10007346m.g, Thhalv10022216m.g
